Glyoxylate and dicarboxylate metabolism in Roseovarius indicus B108
Subsystem of EMBL GEMs Roseovarius indicus B108, a genome-scale metabolic model of Roseovarius indicus B108. It holds 3 reactions and 5 genes.
The model file names no subsystems; reactions are grouped by the subsystem or pathway that their identifiers have in BiGG, VMH, KEGG or MetaCyc, so a group may be only a fragment of its pathway.

1. Glycolate oxidase (GLYCTO1), EC 1.1.3.15
   Glycolate + O2 → Glyoxylate + Hydrogen peroxide  (cytosol)
   Genes: glcF [WP_057812310_1] and glcE [WP_057812312_1] and RIdsm_RS25275 [WP_057812314_1]

2. Glyoxylate oxidase (GLXO1)
   Glyoxylate + H2O + NAD+ → 2 H+ + NADH + Oxalate  (cytosol)
   Genes: RIdsm_RS05460 [WP_057820018_1]

3. Serine-glyoxilate aminotransferase (SPT_syn), EC 2.6.1.45
   Glyoxylate + L-Serine ⇌ Glycine + Hydroxypyruvate  (cytosol)
   Genes: RIdsm_RS17665 [WP_057816943_1]